Pathway: Inositol phosphate metabolism - Echinococcus granulosus (hydatid tapeworm)
KEGG pathway egl00562
Organism: Echinococcus granulosus (hydatid tapeworm) (Eukaryotes > Animals > other Protostomes > Flatworms)
Derived from the reference map by orthology, which does not show that the pathway is active here.
Only part of this genome's gene assignments is listed here.
Class: Metabolism > Carbohydrate metabolism

[Inositol phosphate metabolism, PI=> PIP2 => Ins(1,4,5)P3 => Ins(1,3,4,5)P4 (module M00130, complete in this genome)]
Step 1: 1-Phosphatidyl-D-myo-inositol => 1-Phosphatidyl-1D-myo-inositol 4-phosphate. ATP + 1-Phosphatidyl-D-myo-inositol <=> ADP + 1-Phosphatidyl-1D-myo-inositol 4-phosphate (R03361, EC 2.7.1.67). Catalysed by phosphatidylinositol 4-kinase A: EGR_00138; phosphatidylinositol 4-kinase type 2: EGR_06161; phosphatidylinositol 4-kinase B: EGR_06619.
Step 2: 1-Phosphatidyl-1D-myo-inositol 4-phosphate => 1-Phosphatidyl-D-myo-inositol 4,5-bisphosphate. ATP + 1-Phosphatidyl-1D-myo-inositol 4-phosphate <=> ADP + 1-Phosphatidyl-D-myo-inositol 4,5-bisphosphate (R03469, EC 2.7.1.68). Catalysed by 1-phosphatidylinositol-4-phosphate 5-kinase: EGR_00885.
Step 3: 1-Phosphatidyl-D-myo-inositol 4,5-bisphosphate => D-myo-Inositol 1,4,5-trisphosphate. 1-Phosphatidyl-D-myo-inositol 4,5-bisphosphate + H2O <=> D-myo-Inositol 1,4,5-trisphosphate + 1,2-Diacyl-sn-glycerol (R03435, EC 3.1.4.11). Catalysed by phosphatidylinositol phospholipase C, beta: EGR_00105.
Step 4: D-myo-Inositol 1,4,5-trisphosphate => 1D-myo-Inositol 1,3,4,5-tetrakisphosphate. ATP + D-myo-Inositol 1,4,5-trisphosphate <=> ADP + 1D-myo-Inositol 1,3,4,5-tetrakisphosphate (R03433, EC 2.7.1.127). Catalysed by 1D-myo-inositol-triphosphate 3-kinase: EGR_01761.

[Further reactions]
* 1D-myo-Inositol 3-phosphate => myo-Inositol. 1D-myo-Inositol 3-phosphate + H2O <=> myo-Inositol + Orthophosphate (R01187, EC 3.1.3.25). Catalysed by myo-inositol-1(or 4)-monophosphatase: EGR_02506.
* 1D-myo-Inositol 1,3,4,6-tetrakisphosphate => 1D-myo-Inositol 1,3,4,5,6-pentakisphosphate. ATP + 1D-myo-Inositol 1,3,4,6-tetrakisphosphate <=> ADP + 1D-myo-Inositol 1,3,4,5,6-pentakisphosphate (R03478, EC 2.7.1.140). Catalysed by inositol-polyphosphate multikinase: EGR_03495, EGR_05591.
* 1-Phosphatidyl-D-myo-inositol => Inositol 1-phosphate. 1-Phosphatidyl-D-myo-inositol + H2O <=> Inositol 1-phosphate + 1,2-Diacyl-sn-glycerol (R03332, EC 3.1.4.11). Catalysed by phosphatidylinositol phospholipase C, beta: EGR_00105.
* Inositol 1-phosphate => myo-Inositol. Inositol 1-phosphate + H2O <=> myo-Inositol + Orthophosphate (R01185, EC 3.1.3.25). Catalysed by myo-inositol-1(or 4)-monophosphatase: EGR_02506.
* Glycerone phosphate => D-Glyceraldehyde 3-phosphate. D-Glyceraldehyde 3-phosphate <=> Glycerone phosphate (R01015, EC 5.3.1.1). Catalysed by triosephosphate isomerase (TIM): EGR_08633.
* myo-Inositol => 1-Phosphatidyl-D-myo-inositol. CDP-diacylglycerol + myo-Inositol <=> CMP + 1-Phosphatidyl-D-myo-inositol (R01802, EC 2.7.8.11). Catalysed by CDP-diacylglycerol--inositol 3-phosphatidyltransferase: EGR_08148.
* 1-Phosphatidyl-D-myo-inositol => 1-Phosphatidyl-1D-myo-inositol 3-phosphate. ATP + 1-Phosphatidyl-D-myo-inositol <=> ADP + 1-Phosphatidyl-1D-myo-inositol 3-phosphate (R03362, EC 2.7.1.137, 2.7.1.154). Catalysed by phosphatidylinositol 3-kinase: EGR_03783; phosphatidylinositol-4-phosphate 3-kinase: EGR_05933.
* 1-Phosphatidyl-1D-myo-inositol 3-phosphate => 1-Phosphatidyl-D-myo-inositol. 1-Phosphatidyl-1D-myo-inositol 3-phosphate + H2O <=> 1-Phosphatidyl-D-myo-inositol + Orthophosphate (R03363, EC 3.1.3.67). Catalysed by phosphatidylinositol-3,4,5-trisphosphate 3-phosphatase and dual-specificity protein phosphatase PTEN: EGR_01192.
* Phosphatidylinositol-3,4,5-trisphosphate => 1-Phosphatidyl-D-myo-inositol 4,5-bisphosphate. Phosphatidylinositol-3,4,5-trisphosphate + H2O <=> 1-Phosphatidyl-D-myo-inositol 4,5-bisphosphate + Orthophosphate (R04513, EC 3.1.3.67). Catalysed by phosphatidylinositol-3,4,5-trisphosphate 3-phosphatase and dual-specificity protein phosphatase PTEN: EGR_01192.
* 1-Phosphatidyl-D-myo-inositol 4,5-bisphosphate => 1-Phosphatidyl-1D-myo-inositol 4-phosphate. 1-Phosphatidyl-D-myo-inositol 4,5-bisphosphate + H2O <=> 1-Phosphatidyl-1D-myo-inositol 4-phosphate + Orthophosphate (R04404, EC 3.1.3.36). Catalysed by inositol polyphosphate 5-phosphatase INPP5B/F: EGR_09836; synaptojanin: EGR_03116.
* 1-Phosphatidyl-1D-myo-inositol 4-phosphate => 1-Phosphatidyl-1D-myo-inositol 3,4-bisphosphate. ATP + 1-Phosphatidyl-1D-myo-inositol 4-phosphate <=> ADP + 1-Phosphatidyl-1D-myo-inositol 3,4-bisphosphate (R05795, EC 2.7.1.154). Catalysed by phosphatidylinositol-4-phosphate 3-kinase: EGR_05933.
* 1-Phosphatidyl-1D-myo-inositol 3-phosphate => 1-Phosphatidyl-1D-myo-inositol 3,5-bisphosphate. ATP + 1-Phosphatidyl-1D-myo-inositol 3-phosphate <=> ADP + 1-Phosphatidyl-1D-myo-inositol 3,5-bisphosphate (R05802, EC 2.7.1.150). Catalysed by 1-phosphatidylinositol-3-phosphate 5-kinase: EGR_07055.
* 1-Phosphatidyl-1D-myo-inositol 3,5-bisphosphate => 1-Phosphatidyl-1D-myo-inositol 5-phosphate. 1-Phosphatidyl-1D-myo-inositol 3,5-bisphosphate + H2O <=> 1-Phosphatidyl-1D-myo-inositol 5-phosphate + Orthophosphate (R10928, EC 3.1.3.95). Catalysed by myotubularin-related protein 1/2: EGR_00729; myotubularin-related protein 3/4: EGR_00779; myotubularin-related protein 6/7/8: EGR_04316.
* 1-Phosphatidyl-1D-myo-inositol 5-phosphate => 1-Phosphatidyl-D-myo-inositol 4,5-bisphosphate. ATP + 1-Phosphatidyl-1D-myo-inositol 5-phosphate <=> ADP + 1-Phosphatidyl-D-myo-inositol 4,5-bisphosphate (R05803, EC 2.7.1.149). Catalysed by 1-phosphatidylinositol-5-phosphate 4-kinase: EGR_08276.
* 1-Phosphatidyl-D-myo-inositol 4,5-bisphosphate => Phosphatidylinositol-3,4,5-trisphosphate. ATP + 1-Phosphatidyl-D-myo-inositol 4,5-bisphosphate <=> ADP + Phosphatidylinositol-3,4,5-trisphosphate (R04545, EC 2.7.1.153). Catalysed by phosphatidylinositol-4,5-bisphosphate 3-kinase catalytic subunit alpha/beta/delta: EGR_03896.
* Phosphatidylinositol-3,4,5-trisphosphate => 1-Phosphatidyl-1D-myo-inositol 3,4-bisphosphate. Phosphatidylinositol-3,4,5-trisphosphate + H2O <=> 1-Phosphatidyl-1D-myo-inositol 3,4-bisphosphate + Orthophosphate (R09827, EC 3.1.3.36). Catalysed by inositol polyphosphate 5-phosphatase INPP5B/F: EGR_09836; synaptojanin: EGR_03116.
* 1-Phosphatidyl-1D-myo-inositol 3,5-bisphosphate => 1-Phosphatidyl-1D-myo-inositol 3-phosphate. 1-Phosphatidyl-1D-myo-inositol 3,5-bisphosphate + H2O <=> 1-Phosphatidyl-1D-myo-inositol 3-phosphate + Orthophosphate (R12124, EC 3.1.3.-). Catalysed by phosphatidylinositol 3,5-bisphosphate 5-phosphatase: EGR_02441.
* 1-Phosphatidyl-1D-myo-inositol 4-phosphate => 1-Phosphatidyl-D-myo-inositol. 1-Phosphatidyl-1D-myo-inositol 4-phosphate + H2O <=> 1-Phosphatidyl-D-myo-inositol + Orthophosphate (R11680, EC 3.1.3.-). Catalysed by phosphatidylinositol 4-phosphatase: EGR_03517; phosphatidylinositol 4-phosphatase: EGR_00732.
* myo-Inositol 4-phosphate => myo-Inositol. myo-Inositol 4-phosphate + H2O <=> myo-Inositol + Orthophosphate (R01186, EC 3.1.3.25). Catalysed by myo-inositol-1(or 4)-monophosphatase: EGR_02506.
* D-myo-Inositol 1,4,5-trisphosphate => 1D-myo-Inositol 1,4,5,6-tetrakisphosphate. ATP + D-myo-Inositol 1,4,5-trisphosphate <=> ADP + 1D-myo-Inositol 1,4,5,6-tetrakisphosphate (R05800, EC 2.7.1.151). Catalysed by inositol-polyphosphate multikinase: EGR_03495, EGR_05591.
* 1D-myo-Inositol 1,4,5,6-tetrakisphosphate => 1D-myo-Inositol 1,3,4,5,6-pentakisphosphate. ATP + 1D-myo-Inositol 1,4,5,6-tetrakisphosphate <=> ADP + 1D-myo-Inositol 1,3,4,5,6-pentakisphosphate (R05801, EC 2.7.1.151). Catalysed by inositol-polyphosphate multikinase: EGR_03495, EGR_05591.
* 1D-myo-Inositol 1,3,4,5-tetrakisphosphate => D-myo-Inositol 1,4,5-trisphosphate. 1D-myo-Inositol 1,3,4,5-tetrakisphosphate + H2O <=> D-myo-Inositol 1,4,5-trisphosphate + Orthophosphate (R03434, EC 3.1.3.62). Catalysed by multiple inositol-polyphosphate phosphatase / 2,3-bisphosphoglycerate 3-phosphatase: EGR_04276.
* Phytic acid => 1-Diphosinositol pentakisphosphate. ATP + Phytic acid <=> ADP + 1-Diphosinositol pentakisphosphate (R05799, EC 2.7.4.24). Catalysed by inositol-hexakisphosphate/diphosphoinositol-pentakisphosphate 1-kinase: EGR_05790.
* 5-PP-InsP5 => 1D-myo-Inositol 1,5-bis(diphosphate) 2,3,4,6-tetrakisphosphate. ATP + 5-PP-InsP5 <=> ADP + 1D-myo-Inositol 1,5-bis(diphosphate) 2,3,4,6-tetrakisphosphate (R08964, EC 2.7.4.24). Catalysed by inositol-hexakisphosphate/diphosphoinositol-pentakisphosphate 1-kinase: EGR_05790.

[Modules complete in this genome]
* Inositol phosphate metabolism, PI=> PIP2 => Ins(1,4,5)P3 => Ins(1,3,4,5)P4 (M00130)
